Organism: Spirodela polyrhiza
Source: SpirodelaCyc enzyme list, placed on PMN pathways by enzyme name (computationally predicted pathway/genome database)

Steps:
1. L-aspartate + 2-oxoglutarate <=> oxaloacetate + L-glutamate (EC 2.6.1.1)
   enzyme: aspartate transaminase, encoded by SPIPO20G0028900, SPIPO18G0007900, SPIPO19G0006500, SPIPO28G0010000

Genes (4): SPIPO20G0028900, SPIPO18G0007900, SPIPO19G0006500, SPIPO28G0010000

The pathway described above is: L-aspartate degradation I

Identifier: ASPARTATE-DEG1-PWY
Pathway class: L-aspartate Degradation
Evidence in the reference record: computational

Summary (from the reference record of this pathway):
In prokaryotes and eukaryotes the four-carbon amino acid aspartate is converted to the corresponding keto acid oxaloacetate by transamination using α-ketoglutarate as acceptor of the amino group. This reversible reaction also biosynthesizes aspartate (see pathway L-aspartate biosynthesis). Oxaloacetate is a tricarboxylic acid (TCA) cycle intermediate, as shown in the pathway link. Oxaloacetate can also be converted by phosphoenolpyruvate carboxykinase to phosphoenolpyruvate for use in gluconeogenesis (see pathway gluconeogenesis I). Aspartate is therefore a link between amino acid and carbohydrate metabolism. In addition, aspartate is a precursor for the biosynthesis of many other compounds including lysine, threonine, methionine and NAD+ (see aspartate superpathway and L-aspartate biosynthesis).

There are also several other routes for aspartate degradation. In mammals and most land vertebrates, aspartate can be degraded by entering the urea cycle at the point of citrulline, and is ultimately converted to fumarate (see pathway urea cycle). In another eukaryotic route, aspartate is degraded to malate as part of the reversible malate-aspartate shuttle found in liver, heart and kidney. This is one of several shuttle mechanisms used to transfer electrons from cytosolic NADH produced by glycolysis into the mitochondrion, because NADH itself cannot cross the inner mitochondrial membrane (see pathway L-aspartate degradation II). In prokaryotes, aspartate can be degraded to fumarate by aspartate ammonia-lyase (see pathway L-glutamate degradation II). [Voet04] [Gottschalk86] [Salway04a]
